Organism: Glycine max
Source: MapMan bin assignment (PLAZA 5.0)

Genes assigned to this bin (2):
- Glyma.08G030800
- LOC100797999 (zinc protease PQQL-like)

MapMan bin: Protein homeostasis > proteolysis > metallopeptidase activities > M16 families > peptidase (PQQL-like)
Identifier: 19.4.5.4.1
Parent bin: Protein homeostasis > proteolysis > metallopeptidase activities > M16 families
